GMP biosynthesis in Citricoccus muralis

Class: Purine metabolism. Proteins placed by automatic annotation (unreviewed entries).

Sub-pathway: GMP from XMP (L-Gln route)
Step 1 of 1: GMP synthase (glutamine-hydrolyzing) (EC 6.3.5.2). Genes: guaA (C8E99_1478, A0A3D9LBN3)
  XMP + L-glutamine + ATP + H2O = GMP + L-glutamate + AMP + diphosphate + 2 H(+) [RHEA:11680]
